Rnf214
Organism: Rattus norvegicus (translated from human by orthology)
Identifier: A0A8I6AH44

Regulation collected from pathway and interaction resources:
A0A0G2JSI8 regulates transcription of Rnf214 [HTRIdb; PMID 20610535]
Foxp3 regulates transcription of Rnf214 [HTRIdb; PMID 20554955]